Organism: Parapedobacter luteus. Proteins placed by automatic annotation (unreviewed entries).

Sub-pathway: 4-methyl-5-(2-phosphoethyl)-thiazole from 5-(2-hydroxyethyl)-4-methylthiazole
Step 1 of 1: hydroxyethylthiazole kinase (EC 2.7.1.50). Genes: thiM (SAMN05660226_00914, A0A1T5AMY7)
  5-(2-hydroxyethyl)-4-methylthiazole + ATP = 4-methyl-5-(2-phosphooxyethyl)-thiazole + ADP + H(+) [RHEA:24212]

Sub-pathway: thiamine phosphate from 4-amino-2-methyl-5-diphosphomethylpyrimidine and 4-methyl-5-(2-phosphoethyl)-thiazole
Step 1 of 1: thiamine phosphate synthase (EC 2.5.1.3). Genes: thiE (SAMN05660226_03443, A0A1T5EMP7)
  4-methyl-5-(2-phosphooxyethyl)-thiazole + 4-amino-2-methyl-5-(diphosphooxymethyl)pyrimidine + H(+) = thiamine phosphate + diphosphate [RHEA:22328]
  2-(2-carboxy-4-methylthiazol-5-yl)ethyl phosphate + 4-amino-2-methyl-5-(diphosphooxymethyl)pyrimidine + 2 H(+) = thiamine phosphate + CO2 + diphosphate [RHEA:47848]
  2-[(2R,5Z)-2-carboxy-4-methylthiazol-5(2H)-ylidene]ethyl phosphate + 4-amino-2-methyl-5-(diphosphooxymethyl)pyrimidine + 2 H(+) = thiamine phosphate + CO2 + diphosphate [RHEA:47844]
Step 1 of 1: thiamine phosphate synthase (EC 2.5.1.3). Genes: thiE (SAMN05660226_00915, A0A1T5AP64)
  2-(2-carboxy-4-methylthiazol-5-yl)ethyl phosphate + 4-amino-2-methyl-5-(diphosphooxymethyl)pyrimidine + 2 H(+) = thiamine phosphate + CO2 + diphosphate [RHEA:47848]
  2-[(2R,5Z)-2-carboxy-4-methylthiazol-5(2H)-ylidene]ethyl phosphate + 4-amino-2-methyl-5-(diphosphooxymethyl)pyrimidine + 2 H(+) = thiamine phosphate + CO2 + diphosphate [RHEA:47844]
  4-methyl-5-(2-phosphooxyethyl)-thiazole + 4-amino-2-methyl-5-(diphosphooxymethyl)pyrimidine + H(+) = thiamine phosphate + diphosphate [RHEA:22328]

Sub-pathway: thiamine diphosphate from thiamine phosphate
Step 1 of 1: thiamine-phosphate kinase (EC 2.7.4.16). Genes: thiL (SAMN05660226_02430, A0A1T5CX07)
  thiamine phosphate + ATP = thiamine diphosphate + ADP [RHEA:15913]

Not placed at a step:
Member: phosphomethylpyrimidine synthase (EC 4.1.99.17). Genes: thiC (SAMN05660226_03441, A0A1T5EN42)
  5-amino-1-(5-phospho-beta-D-ribosyl)imidazole + S-adenosyl-L-methionine = 4-amino-2-methyl-5-(phosphooxymethyl)pyrimidine + CO + 5'-deoxyadenosine + formate + L-methionine + 3 H(+) [RHEA:24840]
Member: thiazole synthase (EC 2.8.1.10). Genes: thiG (SAMN05660226_03444, A0A1T5EN05)
  [ThiS sulfur-carrier protein]-C-terminal-Gly-aminoethanethioate + 2-iminoacetate + 1-deoxy-D-xylulose 5-phosphate = [ThiS sulfur-carrier protein]-C-terminal Gly-Gly + 2-[(2R,5Z)-2-carboxy-4-methylthiazol-5(2H)-ylidene]ethyl phosphate + 2 H2O + H(+) [RHEA:26297]
Member: aminopyrimidine aminohydrolase (EC 3.5.99.2). Genes: SAMN05660226_00917 (A0A1T5AN49)
  4-amino-5-aminomethyl-2-methylpyrimidine + H2O = 4-amino-5-hydroxymethyl-2-methylpyrimidine + NH4(+) [RHEA:31799]
  thiamine + H2O = 5-(2-hydroxyethyl)-4-methylthiazole + 4-amino-5-hydroxymethyl-2-methylpyrimidine + H(+) [RHEA:17509]

Pathway: thiamine diphosphate biosynthesis (cofactor biosynthesis) in Parapedobacter luteus.
